Pathway: One carbon pool by folate - Monomorium pharaonis (pharaoh ant)
KEGG pathway mpha00670
Organism: Monomorium pharaonis (pharaoh ant) (Eukaryotes > Animals > Insects > Hymenoptera)
Genes are placed on KEGG's reference pathway by orthology. The organism may not use every step.
Class: Metabolism > Metabolism of cofactors and vitamins

C1-unit interconversion, eukaryotes (module M00141, complete in this genome)
Step 1: Tetrahydrofolate <=> 5,10-Methylenetetrahydrofolate. 5,10-Methylenetetrahydrofolate + Glycine + H2O <=> Tetrahydrofolate + L-Serine (R00945, EC 2.1.2.1). Catalysed by glycine hydroxymethyltransferase: Shmt (105830150).
Step 2: 5,10-Methylenetetrahydrofolate <=> 5,10-Methenyltetrahydrofolate. 5,10-Methylenetetrahydrofolate + NADP+ <=> 5,10-Methenyltetrahydrofolate + NADPH (R01220, EC 1.5.1.5). Catalysed by methylenetetrahydrofolate dehydrogenase (NADP+) / methenyltetrahydrofolate cyclohydrolase / formyltetrahydrofolate synthetase: pug (105831994). Alternatively: 5,10-Methylenetetrahydrofolate + NAD+ <=> 5,10-Methenyltetrahydrofolate + NADH (R01218, EC 1.5.1.15). Catalysed by methylenetetrahydrofolate dehydrogenase(NAD+) / 5,10-methenyltetrahydrofolate cyclohydrolase: Nmdmc (105835617).
Step 3: 5,10-Methenyltetrahydrofolate <=> 10-Formyltetrahydrofolate. 5,10-Methenyltetrahydrofolate + H2O <=> 10-Formyltetrahydrofolate + H+ (R01655, EC 3.5.4.9). Catalysed by methylenetetrahydrofolate dehydrogenase (NADP+) / methenyltetrahydrofolate cyclohydrolase / formyltetrahydrofolate synthetase: pug; methylenetetrahydrofolate dehydrogenase(NAD+) / 5,10-methenyltetrahydrofolate cyclohydrolase: Nmdmc.
Step 4: 10-Formyltetrahydrofolate <=> Tetrahydrofolate. Tetrahydrofolate + Formate + ATP <=> ADP + Orthophosphate + 10-Formyltetrahydrofolate (R00943, EC 6.3.4.3). Catalysed by methylenetetrahydrofolate dehydrogenase (NADP+) / methenyltetrahydrofolate cyclohydrolase / formyltetrahydrofolate synthetase: pug.

Methionine degradation (module M00035, complete in this genome)
Step 1: L-Methionine => S-Adenosyl-L-methionine. Orthophosphate + Diphosphate + S-Adenosyl-L-methionine <=> ATP + L-Methionine + H2O (R00177, EC 2.5.1.6). Catalysed by S-adenosylmethionine synthetase: Sam-S (105831902), 118648771.
Step 2: S-Adenosyl-L-methionine => S-Adenosyl-L-homocysteine. S-Adenosyl-L-methionine + DNA cytosine <=> S-Adenosyl-L-homocysteine + 5-Methylcytosine in DNA (R04858, EC 2.1.1.37). Catalysed by DNA (cytosine-5)-methyltransferase 1: Dnmt1a (105834051).
Step 3: S-Adenosyl-L-homocysteine => L-Homocysteine. S-Adenosyl-L-homocysteine + H2O <=> Adenosine + L-Homocysteine (R00192, EC 3.13.2.1). Catalysed by adenosylhomocysteinase: 105828605, Ahcy (105830176).
Step 4: L-Serine + L-Homocysteine => L-Cystathionine. L-Serine + L-Homocysteine <=> L-Cystathionine + H2O (R01290, EC 4.2.1.22). Catalysed by cystathionine beta-synthase: Cbs (105830356).

Further reactions
  Sarcosine => Glycine. Sarcosine + Tetrahydrofolate + Electron-transferring flavoprotein <=> Glycine + 5,10-Methylenetetrahydrofolate + Reduced electron-transferring flavoprotein (R00611, EC 1.5.8.3). Catalysed by sarcosine dehydrogenase: 105835145.
  L-Cystathionine => L-Cysteine. L-Cystathionine + H2O <=> L-Cysteine + Ammonia + 2-Oxobutanoate (R01001, EC 4.4.1.1). Catalysed by cystathionine gamma-lyase: Cth (105831436).
  Betaine aldehyde => Betaine. Betaine aldehyde + NAD+ + H2O <=> Betaine + NADH + 2 H+ (R02565, EC 1.2.1.8). Catalysed by aldehyde dehydrogenase family 7 member A1: Aldh7A1 (105833498).
  Betaine aldehyde => Betaine. Betaine aldehyde + NADP+ + H2O <=> Betaine + NADPH + 2 H+ (R02566, EC 1.2.1.8). Catalysed by aldehyde dehydrogenase family 7 member A1: Aldh7A1.
  Tetrahydrofolate <=> 5,10-Methylenetetrahydrofolate. [Protein]-S8-aminomethyldihydrolipoyllysine + Tetrahydrofolate <=> Dihydrolipoylprotein + 5,10-Methylenetetrahydrofolate + Ammonia (R04125, EC 2.1.2.10). Catalysed by glycine cleavage system T protein (aminomethyltransferase): 105831786.
  5,10-Methylenetetrahydrofolate <=> Dihydrofolate. dUMP + 5,10-Methylenetetrahydrofolate <=> Dihydrofolate + dTMP (R02101, EC 2.1.1.45). Catalysed by thymidylate synthase: Ts (105834623).
  Dihydrofolate <=> Tetrahydrofolate. Tetrahydrofolate + NAD+ <=> Dihydrofolate + NADH + H+ (R00936, EC 1.5.1.3). Catalysed by dihydrofolate reductase: Dhfr (105838132).
  Dihydrofolate <=> Tetrahydrofolate. Tetrahydrofolate + NADP+ <=> Dihydrofolate + NADPH + H+ (R00939, EC 1.5.1.3). Catalysed by dihydrofolate reductase: Dhfr.
  5,10-Methenyltetrahydrofolate => Folinic acid. Folinic acid <=> 5,10-Methenyltetrahydrofolate + H2O (R02300, EC 2.1.2.10). Catalysed by glycine cleavage system T protein (aminomethyltransferase): 105831786.
  Folinic acid => 5,10-Methenyltetrahydrofolate. ATP + Folinic acid + H+ <=> ADP + Orthophosphate + 5,10-Methenyltetrahydrofolate (R02301, EC 6.3.3.2). Catalysed by 5-formyltetrahydrofolate cyclo-ligase: Mthfs (105831137).
  5,10-Methenyltetrahydrofolate => Tetrahydrofolate. 5'-Phosphoribosylglycinamide + 5,10-Methenyltetrahydrofolate + H2O <=> 5'-Phosphoribosyl-N-formylglycinamide + Tetrahydrofolate (R04326, EC 2.1.2.2). Catalysed by phosphoribosylamine--glycine ligase / phosphoribosylglycinamide formyltransferase / phosphoribosylformylglycinamidine cyclo-ligase: Gart (105833511).
  10-Formyltetrahydrofolate => Tetrahydrofolate. 10-Formyltetrahydrofolate + NADP+ + H2O <=> Tetrahydrofolate + CO2 + NADPH + H+ (R00941, EC 1.5.1.6). Catalysed by formyltetrahydrofolate dehydrogenase: 105840458.
  10-Formyltetrahydrofolate <=> Tetrahydrofolate. 10-Formyltetrahydrofolate + 5'-Phosphoribosylglycinamide <=> Tetrahydrofolate + 5'-Phosphoribosyl-N-formylglycinamide (R04325, EC 2.1.2.2). Catalysed by phosphoribosylamine--glycine ligase / phosphoribosylglycinamide formyltransferase / phosphoribosylformylglycinamidine cyclo-ligase: Gart.
  10-Formyltetrahydrofolate <=> Tetrahydrofolate. 10-Formyltetrahydrofolate + 1-(5'-Phosphoribosyl)-5-amino-4-imidazolecarboxamide <=> Tetrahydrofolate + 1-(5'-Phosphoribosyl)-5-formamido-4-imidazolecarboxamide (R04560, EC 2.1.2.3). Catalysed by phosphoribosylaminoimidazolecarboxamide formyltransferase / IMP cyclohydrolase: 105839417.
  Glycine + S-Adenosyl-L-methionine => Sarcosine + S-Adenosyl-L-homocysteine. S-Adenosyl-L-methionine + Glycine <=> S-Adenosyl-L-homocysteine + Sarcosine (R00367, EC 2.1.1.20). Catalysed by glycine N-methyltransferase: Gnmt (105837902).
  L-Homocysteine => L-Methionine. S-Methyl-L-methionine + L-Homocysteine <=> 2 L-Methionine (R11063, EC 2.1.1.10). Catalysed by homocysteine S-methyltransferase: 105828563, 105835840.
  Folate => Tetrahydrofolate. Tetrahydrofolate + 2 NAD+ <=> Folate + 2 NADH + 2 H+ (R00937, EC 1.5.1.3). Catalysed by dihydrofolate reductase: Dhfr.
  Folate => Tetrahydrofolate. Tetrahydrofolate + 2 NADP+ <=> Folate + 2 NADPH + 2 H+ (R00940, EC 1.5.1.3). Catalysed by dihydrofolate reductase: Dhfr.
  Folate <=> Dihydrofolate. Dihydrofolate + NAD+ <=> Folate + NADH + H+ (R02235, EC 1.5.1.3). Catalysed by dihydrofolate reductase: Dhfr.
  Folate <=> Dihydrofolate. Dihydrofolate + NADP+ <=> Folate + NADPH + H+ (R02236, EC 1.5.1.3). Catalysed by dihydrofolate reductase: Dhfr.

Other genes on the map
  105830264: glycine dehydrogenase (decarboxylating), mitochondrial [K00281; EC 1.4.4.2]
  105833011: dihydrolipoyl dehydrogenase, mitochondrial [K00382; EC 1.8.1.4]
  ppl (105839135): glycine cleavage system H protein, mitochondrial [K02437]

Modules complete in this genome
  Methionine degradation (M00035)
  C1-unit interconversion, eukaryotes (M00141)
  Cysteine biosynthesis, homocysteine + serine => cysteine (M00338)
  Glycine cleavage system (M00621)
